Inorganic Ion Transport and Metabolism in Moorella thermoacetica ATCC 39073
Subsystem of EMBL GEMs Moorella thermoacetica ATCC 39073, a genome-scale metabolic model of Moorella thermoacetica ATCC 39073. It holds 25 reactions and 14 genes.
The model file names no subsystems; reactions are grouped by the subsystem or pathway that their identifiers have in BiGG, VMH, KEGG or MetaCyc, so a group may be only a fragment of its pathway.

1. Calcium / sodium antiporter (1:1) (CAt6pp)
   Calcium [cytosol] + Sodium [periplasm] <-> Sodium [cytosol] + Calcium [periplasm]
   Genes: YP_429678.1

2. Chloride transport out via proton antiport (2:1) (periplasm) (CLt3_2pp)
   H+ [cytosol] + 2 Chloride [periplasm] -> 2 Chloride [cytosol] + H+ [periplasm]
   Genes: YP_430437.1

3. Cobalt (Co+2) transport out via proton antiport (periplasm) (COBALT2t3pp)
   Co2+ [cytosol] + H+ [periplasm] -> H+ [cytosol] + Co2+ [periplasm]
   Genes: YP_430528.1

4. Copper transport in via permease (no H+) (CU2tpp)
   Cu2+ [periplasm] -> Cu2+ [cytosol]

5. FMNH2-dependent monooxygenase (FDMO), EC 1.14.14.5
   Reduced FMN + Isethionic acid + O2 -> FMN + Glycolaldehyde + H+ + H2O + Sulfite  (cytosol)

6. FMNH2-dependent monooxygenase (ethanesulfonate) (FDMO3)
   Ethanesulfonate + Reduced FMN + O2 -> Acetaldehyde + FMN + H+ + H2O + Sulfite  (cytosol)

7. FMNH2-dependent monooxygenase (butanesulfonate) (FDMO4), EC 1.14.14.5
   Butanesulfonate + Reduced FMN + O2 -> Butanal + FMN + H+ + H2O + Sulfite  (cytosol)

8. FMNH2-dependent monooxygenase (sulfoacetate) (FDMO6)
   Reduced FMN + O2 + Sulfoacetate -> FMN + Glyoxylate + H+ + H2O + Sulfite  (cytosol)

9. Fe-enterobactin transport via ABC system (periplasm) (FEENTERabcpp), EC 3.6.3.34
   ATP [cytosol] + H2O [cytosol] + Fe-enterobactin [periplasm] -> ADP [cytosol] + Fe-enterobactin [cytosol] + H+ [cytosol] + Phosphate [cytosol]

10. Fe-enterobactin reduction (Fe(III)-unloading) (FEENTERR1)
   Flavin adenine dinucleotide reduced + 2 Fe-enterobactin -> 2 Enterochelin + Flavin adenine dinucleotide oxidized + 2 Fe2+ + 2 H+  (cytosol)

11. Iron (Fe+2) transport out via proton antiport (periplasm) (FE2t3pp)
   Fe2+ [cytosol] + H+ [periplasm] -> H+ [cytosol] + Fe2+ [periplasm]
   Genes: YP_430528.1

12. Iron (II) transport via ABC system (periplasm) (FE2abcpp)
   ATP [cytosol] + H2O [cytosol] + Fe2+ [periplasm] -> ADP [cytosol] + Fe2+ [cytosol] + H+ [cytosol] + Phosphate [cytosol]
   Genes: YP_430262.1 or YP_430691.1

13. Enterochelin transport (secretion periplasm) (FEENTERtex)
   Enterochelin [periplasm] + H+ [periplasm] -> H+ [cytosol] + Enterochelin [extracellular space]

14. Potassium transport in via proton symport (periplasm) (Kt2pp)
   H+ [periplasm] + Potassium [periplasm] -> H+ [cytosol] + Potassium [cytosol]
   Genes: YP_430203.1

15. Manganese (Mn+2) transport out via proton antiport (periplasm) (MN2t3pp)
   Mn2+ [cytosol] + H+ [periplasm] -> H+ [cytosol] + Mn2+ [periplasm]
   Genes: YP_430528.1

16. Ammonia reversible transport (periplasm) (NH4tpp)
   Ammonium [periplasm] <-> Ammonium [cytosol]
   Genes: none (spontaneous)

17. Phosphate reversible transport via symport (periplasm) (PIt2rpp)
   H+ [periplasm] + Phosphate [periplasm] <-> H+ [cytosol] + Phosphate [cytosol]
   Genes: YP_430094.1

18. Sulfate transport in via proton symport (periplasm to cytoplasm) (SO4t2pp)
   H+ [periplasm] + Sulfate [periplasm] -> H+ [cytosol] + Sulfate [cytosol]

19. Cadmium (Cd+2) transport out via proton antiport (periplasm) (CD2t3pp)
   Cadmium [cytosol] + H+ [periplasm] -> H+ [cytosol] + Cadmium [periplasm]
   Genes: YP_430528.1

20. Cadmium (+2) transport in via permease (no H+) (CD2tpp)
   Cadmium [periplasm] -> Cadmium [cytosol]

21. Nickle (Ni+2) transport out via proton antiport (periplasm) (NI2t3pp)
   Nickel [cytosol] + H+ [periplasm] -> H+ [cytosol] + Nickel [periplasm]
   Genes: YP_430528.1

22. Nickel transport via ABC system (uptake, periplasm) (NI2uabcpp), EC 3.6.3.24
   ATP [cytosol] + H2O [cytosol] + Nickel [periplasm] -> ADP [cytosol] + H+ [cytosol] + Nickel [cytosol] + Phosphate [cytosol]
   Genes: YP_430705.1 and YP_430706.1 and YP_431254.1

23. Zinc (Zn+2) ABC transporter, efflux (periplasm) (ZN2abcpp), EC 3.6.3.5
   ATP [cytosol] + H2O [cytosol] + Zinc [cytosol] -> ADP [cytosol] + H+ [cytosol] + Phosphate [cytosol] + Zinc [periplasm]
   Genes: YP_431035.1

24. Zinc (Zn+2) transport via ABC system (periplasm) (ZNabcpp), EC 3.6.3.5
   ATP [cytosol] + H2O [cytosol] + Zinc [periplasm] -> ADP [cytosol] + H+ [cytosol] + Phosphate [cytosol] + Zinc [cytosol]
   Genes: YP_429788.1 and YP_429789.1 and YP_429790.1

25. Zinc (Zn+2) transport out via proton antiport (periplasm) (ZN2t3pp)
   Zinc [cytosol] + H+ [periplasm] -> H+ [cytosol] + Zinc [periplasm]
   Genes: YP_430528.1

Genes: YP_429678.1, YP_430528.1, YP_430437.1, YP_430262.1, YP_430691.1, YP_430203.1, YP_430705.1, YP_430706.1, YP_431254.1, YP_430094.1, YP_431035.1, YP_429788.1, YP_429789.1, YP_429790.1